A KEGG organism pathway
Organism: Serratia nevei (Prokaryotes > Bacteria > Enterobacteria > Serratia)
Genes are placed on KEGG's reference pathway by orthology. The organism may not use every step.

Reaction sequence 1 (genes listed for only part of it)
1. L-Lysine => Cadaverine. L-Lysine <=> Cadaverine + CO2 (R00462, EC 4.1.1.18). Catalysed by lysine decarboxylase: OI978_12535, cadA (OI978_12555).
2. Cadaverine => 5-Aminopentanal. Reaction R12214. No gene is listed for this step.
3. 5-Aminopentanal => 5-Aminopentanoate. 5-Aminopentanal + NAD+ + H2O <=> 5-Aminopentanoate + NADH + H+ (R12215, EC 1.2.1.19). Catalysed by aminobutyraldehyde dehydrogenase: OI978_13430, patD (OI978_13455).
4. 5-Aminopentanoate <=> 5-Oxopentanoate. 5-Aminopentanoate + 2-Oxoglutarate <=> 5-Oxopentanoate + L-Glutamate (R02274, EC 2.6.1.48). Catalysed by 4-aminobutyrate aminotransferase / (S)-3-amino-2-methylpropionate transaminase / 5-aminovalerate transaminase: OI978_00910.
5. 5-Oxopentanoate <=> Glutarate. 5-Oxopentanoate + NAD+ + H2O <=> Glutarate + NADH + H+ (R02401, EC 1.2.1.20). Catalysed by succinate-semialdehyde dehydrogenase / glutarate-semialdehyde dehydrogenase: OI978_09505, OI978_11105, gabD (OI978_16880), OI978_20635.
6. Glutarate + 2-Oxoglutarate => (S)-2-Hydroxyglutarate + Succinate. Reaction R12216. No gene is listed for this step.
7. (S)-2-Hydroxyglutarate => 2-Oxoglutarate. (S)-2-Hydroxyglutarate + Quinone <=> 2-Oxoglutarate + Hydroquinone (R12217, EC 1.1.5.13). Catalysed by (S)-2-hydroxyglutarate dehydrogenase: lhgO (OI978_23380).

Further reactions
* Crotonoyl-CoA => (S)-3-Hydroxybutanoyl-CoA. (S)-3-Hydroxybutanoyl-CoA <=> Crotonoyl-CoA + H2O (R03026, EC 4.2.1.17). Catalysed by enoyl-CoA hydratase: OI978_16970; 3-hydroxyacyl-CoA dehydrogenase / enoyl-CoA hydratase / 3-hydroxybutyryl-CoA epimerase: fadJ (OI978_15020); 3-hydroxyacyl-CoA dehydrogenase / enoyl-CoA hydratase / 3-hydroxybutyryl-CoA epimerase / enoyl-CoA isomerase: fadB (OI978_05295).
* (S)-3-Hydroxybutanoyl-CoA <=> Acetoacetyl-CoA. (S)-3-Hydroxybutanoyl-CoA + NAD+ <=> Acetoacetyl-CoA + NADH + H+ (R01975, EC 1.1.1.35). Catalysed by 3-hydroxyacyl-CoA dehydrogenase / enoyl-CoA hydratase / 3-hydroxybutyryl-CoA epimerase: fadJ; 3-hydroxyacyl-CoA dehydrogenase / enoyl-CoA hydratase / 3-hydroxybutyryl-CoA epimerase / enoyl-CoA isomerase: fadB.
* Acetoacetyl-CoA => Acetyl-CoA. 2 Acetyl-CoA <=> CoA + Acetoacetyl-CoA (R00238, EC 2.3.1.9). Catalysed by acetyl-CoA C-acetyltransferase: OI978_03830.
* L-Lysine <=> D-Lysine (R00460, EC 5.1.1.10). Catalysed by amino-acid racemase: OI978_14780.
* Delta1-Piperideine-2-carboxylate => L-Pipecolate. L-Pipecolate + NADP+ <=> Delta1-Piperideine-2-carboxylate + NADPH + H+ (R02203, EC 1.5.1.21). Catalysed by delta1-piperideine-2-carboxylate reductase: OI978_24470.
* 2-Oxoadipate => (R)-2-Hydroxyglutarate. 2-Oxoadipate + Oxygen <=> (R)-2-Hydroxyglutarate + CO2 (R13011, EC 1.13.11.93). Catalysed by 2-oxoadipate dioxygenase/decarboxylase: OI978_24925.
* (R)-2-Hydroxyglutarate <=> 2-Oxoglutarate (R13036, EC 1.1.-.-). Catalysed by (R)-2-hydroxyglutarate dehydrogenase: OI978_22220.
* [Dihydrolipoyllysine-residue succinyltransferase] S-glutaryldihydrolipoyllysine => Glutaryl-CoA. Glutaryl-CoA + Enzyme N6-(dihydrolipoyl)lysine <=> CoA + [Dihydrolipoyllysine-residue succinyltransferase] S-glutaryldihydrolipoyllysine (R02571, EC 2.3.1.61). Catalysed by 2-oxoglutarate dehydrogenase E2 component (dihydrolipoamide succinyltransferase): odhB (OI978_00325).
* Enzyme N6-(dihydrolipoyl)lysine => Enzyme N6-(lipoyl)lysine. Enzyme N6-(dihydrolipoyl)lysine + NAD+ <=> Enzyme N6-(lipoyl)lysine + NADH + H+ (R07618, EC 1.8.1.4). Catalysed by dihydrolipoyl dehydrogenase: OI978_07220, lpdA (OI978_10795).

Compounds on the reference map, across all species
Acetyl-CoA; 2-Oxoglutarate; Glycine; Succinate; L-Lysine; Thiamin diphosphate; Butanoyl-CoA; Acetoacetate; 2-Oxoadipate; Acetoacetyl-CoA; L-Pipecolate; 5-Aminopentanoate; N6-(L-1,3-Dicarboxypropyl)-L-lysine; (S)-2,3,4,5-Tetrahydropyridine-2-carboxylate; Carnitine; Glutarate; Glutaryl-CoA; D-Lysine; Crotonoyl-CoA; L-2-Aminoadipate; 5-Aminopentanamide; (R)-2-Hydroxyglutarate; (3S)-3,6-Diaminohexanoate; (S)-3-Hydroxybutanoyl-CoA; 4-Trimethylammoniobutanal; 4-Trimethylammoniobutanoate; (3S,5S)-3,5-Diaminohexanoate; Procollagen 5-hydroxy-L-lysine; (3S)-3-Hydroxy-N6,N6,N6-trimethyl-L-lysine; Cadaverine; Protein lysine; N6-Acetyl-L-lysine; 5-Acetamidopentanoate; (S)-2-Hydroxyglutarate; 6-Amino-2-oxohexanoate; 5-Oxopentanoate; 5-Phosphooxy-L-lysine; (S)-5-Amino-3-oxohexanoic acid; N6,N6,N6-Trimethyl-L-lysine; D-Lysopine; L-2-Aminoadipate 6-semialdehyde; Delta1-Piperideine-2-carboxylate; 5-(D-Galactosyloxy)-L-lysine-procollagen; (2R,5S)-2,5-Diaminohexanoate; L-3-Aminobutyryl-CoA; Protein N6-methyl-L-lysine; Protein N6,N6-dimethyl-L-lysine; Protein N6,N6,N6-trimethyl-L-lysine; 6-Acetamido-2-oxohexanoate; 2-Amino-5-oxohexanoate; [Dihydrolipoyllysine-residue succinyltransferase] S-glutaryldihydrolipoyllysine; 5-Aminopentanal; Enzyme N6-(lipoyl)lysine; Enzyme N6-(dihydrolipoyl)lysine; L-Hydroxylysine; 4-Carboxy-1-hydroxybutyryl-ThPP

Name of this pathway: Lysine degradation - Serratia nevei
KEGG pathway snev00310
Class: Metabolism > Amino acid metabolism

Related pathways
* Citrate cycle (TCA cycle); Lysine biosynthesis; Biotin metabolism
